Type IVB secretion/DNA transfer system in Luteibacter rhizovicinus DSM 16549 LJ96

Genome GCF_001887595.1 (Gammaproteobacteria); 1 of 7 orthologous groups present.

- DotG, Type IVB secretion/DNA transfer system protein DotG/IcmE, contains pentapeptide repeats (COG1357): BJI69_RS15200 (WP_211258478.1, 200 aa)
Not found in this genome: DotC (COG6034), DotD (COG6035), DotE (COG6036), DotF (COG6037), DotH (COG6038), DotN (COG6039)
